Organism: Hanseniaspora uvarum. Proteins placed by automatic annotation (unreviewed entries).

Other members. Genes: AWRI3580_g3058 (A0A1E5RIM9)

Pathway: iron-sulfur cluster biosynthesis (cofactor biosynthesis) in Hanseniaspora uvarum.
